# Cytoskeleton organisation > actin and tubulin folding > CCT chaperonin folding complex > subunit gamma (CCT3)

Organism: Setaria viridis
Source: MapMan bin assignment (PLAZA 5.0)

Genes assigned to this bin (1):
- LOC117851335 (T-complex protein 1 subunit gamma)

Identifier: 20.3.1.3
Parent bin: Cytoskeleton organisation > actin and tubulin folding > CCT chaperonin folding complex
